Phosphatidylethanolamine biosynthesis in Sulfurospirillum barnesii SES-3

Class: Phospholipid metabolism. Proteins placed by automatic annotation (unreviewed entries).

Other members. Genes: Sulba_0814 (I3XVZ3)
